L-threonine biosynthesis in Methylovorus glucosotrophus SIP3-4

Class: Amino-acid biosynthesis. Proteins placed by automatic annotation (unreviewed entries).

Sub-pathway: L-threonine from L-aspartate
Step 1 of 5: aspartate kinase (EC 2.7.2.4). Genes: Msip34_2194 (C6X7H1)
  L-aspartate + ATP = 4-phospho-L-aspartate + ADP [RHEA:23776]
Step 2 of 5: aspartate-semialdehyde dehydrogenase (EC 1.2.1.11). Genes: asd (Msip34_1550, C6XE20)
  L-aspartate 4-semialdehyde + phosphate + NADP(+) = 4-phospho-L-aspartate + NADPH + H(+) [RHEA:24284]
Step 4 of 5: homoserine kinase (EC 2.7.1.39). Genes: thrB (Msip34_0391, C6X919)
  L-homoserine + ATP = O-phospho-L-homoserine + ADP + H(+) [RHEA:13985]
Step 5 of 5: threonine synthase (EC 4.2.3.1). Genes: Msip34_0876 (C6XC49)
  O-phospho-L-homoserine + H2O = L-threonine + phosphate [RHEA:10840]

Not placed at a step:
Other members. Genes: Msip34_0875 (C6XC48)
